Lipopolysaccharide biosynthesis - Phocaeicola salanitronis
KEGG pathway bsa00540
Organism: Phocaeicola salanitronis (Prokaryotes > Bacteria > Bacteroidota > Phocaeicola)
Derived from the reference map by orthology, which does not show that the pathway is active here.
Class: Metabolism > Glycan biosynthesis and metabolism

[KDO2-lipid A biosynthesis, Raetz pathway, LpxL-LpxM type (module M00060, partly present)]
1. UDP-N-acetyl-alpha-D-glucosamine => UDP-3-O-(3-hydroxytetradecanoyl)-N-acetylglucosamine. (3R)-3-Hydroxytetradecanoyl-[acyl-carrier protein] + UDP-N-acetyl-alpha-D-glucosamine <=> Acyl-carrier protein + UDP-3-O-(3-hydroxytetradecanoyl)-N-acetylglucosamine (R04567, EC 2.3.1.129). Catalysed by UDP-N-acetylglucosamine acyltransferase: Bacsa_3385.
2. UDP-3-O-(3-hydroxytetradecanoyl)-N-acetylglucosamine => UDP-3-O-(3-hydroxytetradecanoyl)-D-glucosamine. UDP-3-O-(3-hydroxytetradecanoyl)-N-acetylglucosamine + H2O <=> UDP-3-O-(3-hydroxytetradecanoyl)-D-glucosamine + Acetate (R04587, EC 3.5.1.108). Catalysed by UDP-3-O-[3-hydroxymyristoyl] N-acetylglucosamine deacetylase / 3-hydroxyacyl-[acyl-carrier-protein] dehydratase: Bacsa_3386.
3. UDP-3-O-(3-hydroxytetradecanoyl)-D-glucosamine => UDP-2,3-bis(3-hydroxytetradecanoyl)glucosamine. UDP-3-O-(3-hydroxytetradecanoyl)-D-glucosamine + (3R)-3-Hydroxytetradecanoyl-[acyl-carrier protein] <=> UDP-2,3-bis(3-hydroxytetradecanoyl)glucosamine + Acyl-carrier protein (R04550, EC 2.3.1.191). Catalysed by UDP-3-O-[3-hydroxymyristoyl] glucosamine N-acyltransferase: Bacsa_3387.
4. UDP-2,3-bis(3-hydroxytetradecanoyl)glucosamine => Lipid X. UDP-2,3-bis(3-hydroxytetradecanoyl)glucosamine + H2O <=> UMP + Lipid X (R04549, EC 3.6.1.54). Catalysed by UDP-2,3-diacylglucosamine hydrolase: Bacsa_1751.
5. UDP-2,3-bis(3-hydroxytetradecanoyl)glucosamine + Lipid X => Lipid A disaccharide. UDP-2,3-bis(3-hydroxytetradecanoyl)glucosamine + Lipid X <=> UDP + Lipid A disaccharide (R04606, EC 2.4.1.182). Catalysed by lipid-A-disaccharide synthase: Bacsa_1490.
6. Lipid A disaccharide => 2,3,2'3'-Tetrakis(3-hydroxytetradecanoyl)-D-glucosaminyl-1,6-beta-D-glucosamine 1,4'-bisphosphate. ATP + Lipid A disaccharide <=> ADP + 2,3,2'3'-Tetrakis(3-hydroxytetradecanoyl)-D-glucosaminyl-1,6-beta-D-glucosamine 1,4'-bisphosphate (R04657, EC 2.7.1.130). Catalysed by tetraacyldisaccharide 4'-kinase: Bacsa_2584.
7. 2,3,2'3'-Tetrakis(3-hydroxytetradecanoyl)-D-glucosaminyl-1,6-beta-D-glucosamine 1,4'-bisphosphate => 3-Deoxy-D-manno-octulosonyl-lipid IV(A). Reaction R04658. No gene is listed for this step.
8. 3-Deoxy-D-manno-octulosonyl-lipid IV(A) => KDO2-lipid IVA. Reaction R05074. No gene is listed for this step.
9. KDO2-lipid IVA => Lauroyl-KDO2-lipid IV(A). Dodecanoyl-[acyl-carrier protein] + KDO2-lipid IVA <=> Lauroyl-KDO2-lipid IV(A) + Acyl-carrier protein (R05146, EC 2.3.1.241). Catalysed by Kdo2-lipid IVA lauroyltransferase/acyltransferase: Bacsa_2190.
10. Lauroyl-KDO2-lipid IV(A) => KDO2-lipid A. Reaction R05075. No gene is listed for this step.

[Further reactions]
* Octadecanoyl-[acyl-carrier protein] + H. pylori KDO2-lipid IVA <=> Stearoyl-KDO2-lipid IVA + Acyl-carrier protein (R12193, EC 2.3.1.-). Catalysed by Kdo2-lipid IVA lauroyltransferase/acyltransferase: Bacsa_2190.
